Organism: Drosophila mojavensis. Proteins placed by automatic annotation (unreviewed entries).

Other members. Genes: Dmoj\GI21511 (Dmoj_GI21511, B4L5I4)

Pathway: sulfur metabolism (energy metabolism) in Drosophila mojavensis.
